L-homocysteine biosynthesis in Pseudodesulfovibrio mercurii

Class: Amino-acid biosynthesis. Proteins placed by automatic annotation (unreviewed entries).

Sub-pathway: L-homocysteine from S-adenosyl-L-homocysteine
Step 1 of 1: adenosylhomocysteinase (EC 3.13.2.1). Genes: ahcY (DND132_1480, F0JE79)
  S-adenosyl-L-homocysteine + H2O = L-homocysteine + adenosine [RHEA:21708]
